MapMan bin: Enzyme classification > EC_2 transferases > EC_2.4 glycosyltransferase
Species: Panicum hallii
Database: MapMan bin assignment (PLAZA 5.0)
Identifier: 50.2.4
Parent bin: Enzyme classification > EC_2 transferases

Genes assigned to this bin (213):
Pahal.2G382700, Pahal.5G168700, Pahal.4G096100, Pahal.2G256500, Pahal.1G402200, Pahal.2G231300, Pahal.2G067400, Pahal.3G137600, Pahal.9G081400, Pahal.4G159100, Pahal.5G120600, Pahal.2G382900, Pahal.8G210200, Pahal.2G375800, Pahal.3G139100, Pahal.9G107800, Pahal.4G185700, Pahal.3G205600, Pahal.1G015500, Pahal.8G172700, Pahal.1G402300, Pahal.2G207900, Pahal.6G082200, Pahal.8G115900, Pahal.8G114400,
Pahal.9G082100, Pahal.4G116700, Pahal.9G471800, Pahal.9G044800, Pahal.9G082300, Pahal.9G081700, Pahal.9G448900, Pahal.4G283500, Pahal.5G120400, Pahal.5G231700, Pahal.4G028900, Pahal.7G098200, Pahal.3G334700, Pahal.9G423500, Pahal.2G066800, Pahal.5G168600, Pahal.5G202300, Pahal.2G026700, Pahal.2G382500, Pahal.1G103200, Pahal.9G368700, Pahal.7G229800, Pahal.9G548300, Pahal.2G333100, Pahal.9G090700,
Pahal.2G333500, Pahal.7G099100, Pahal.9G423800, Pahal.2G382300, Pahal.6G084000, Pahal.4G097200, Pahal.1G103300, Pahal.2G080700, Pahal.7G281300, Pahal.9G606900, Pahal.4G095500, Pahal.2G067150, Pahal.2G382200, Pahal.3G205700, Pahal.9G082000, Pahal.5G171900, Pahal.6G081500, Pahal.2G250100, Pahal.7G074300, Pahal.2G333000, Pahal.5G169101, Pahal.3G205400, Pahal.8G027000, Pahal.1G103000, Pahal.5G168500,
Pahal.1G125400, Pahal.4G270700, Pahal.2G375950, Pahal.5G079000, Pahal.9G082400, Pahal.9G423100, Pahal.3G189200, Pahal.7G225600, Pahal.9G537300, Pahal.1G033400, Pahal.4G096900, Pahal.7G225400, Pahal.5G165900, Pahal.7G225800, Pahal.9G082200, Pahal.1G033900, Pahal.6G082300, Pahal.5G169400, Pahal.4G168600, Pahal.1G060400, Pahal.1G022600, Pahal.4G150200, Pahal.3G419900, Pahal.6G082700, Pahal.5G240350,
Pahal.7G212100, Pahal.1G402400, Pahal.3G066500, Pahal.7G303200, Pahal.1G081100, Pahal.5G193900, Pahal.5G240300, Pahal.8G058100, Pahal.2G082000, Pahal.3G231500, Pahal.5G168400, Pahal.9G423700, Pahal.2G482900, Pahal.5G169300, Pahal.6G082500, Pahal.4G258200, Pahal.2G097100, Pahal.3G481000, Pahal.9G081500, Pahal.9G082500, Pahal.1G277400, Pahal.5G078900, Pahal.1G427400, Pahal.5G494300, Pahal.5G481650,
Pahal.7G172400, Pahal.6G047200, Pahal.4G029200, Pahal.2G408401, Pahal.9G426400, Pahal.9G423900, Pahal.1G127300, Pahal.8G113800, Pahal.2G082200, Pahal.4G029100, Pahal.7G074232, Pahal.2G382100, Pahal.7G280700, Pahal.1G125700, Pahal.1G126200, Pahal.9G082250, Pahal.2G256200, Pahal.6G221000, Pahal.2G414000, Pahal.1G280400, Pahal.7G227100, Pahal.4G159800, Pahal.7G225500, Pahal.5G168800, Pahal.7G117400,
Pahal.5G169000, Pahal.6G195100, Pahal.7G098000, Pahal.2G232200, Pahal.9G027100, Pahal.2G102000, Pahal.1G318800, Pahal.4G095400, Pahal.8G197800, Pahal.1G066500, Pahal.4G298700, Pahal.2G250501, Pahal.9G081900, Pahal.1G280200, Pahal.6G284700, Pahal.9G367900, Pahal.9G557000, Pahal.3G212600, Pahal.6G096500, Pahal.8G223300, Pahal.9G124100, Pahal.4G029300, Pahal.1G125300, Pahal.2G394000, Pahal.8G194400,
Pahal.2G333300, Pahal.2G081800, Pahal.9G005700, Pahal.7G098500, Pahal.2G081700, Pahal.5G497501, Pahal.7G280800, Pahal.6G082400, Pahal.9G129000, Pahal.5G159300, Pahal.2G232500, Pahal.2G375600, Pahal.1G081400, Pahal.8G116200, Pahal.6G066700, Pahal.3G078300, Pahal.3G137800, Pahal.9G425900, Pahal.5G202200, Pahal.9G423300, Pahal.5G494100, Pahal.4G181200, Pahal.6G082800, Pahal.2G451400, Pahal.4G283600,
Pahal.4G095600, Pahal.7G232000, Pahal.6G083800, Pahal.2G081900, Pahal.4G283700, Pahal.1G357800, Pahal.6G047300, Pahal.1G081600, Pahal.9G163500, Pahal.6G081400, Pahal.7G172200, Pahal.2G375900, Pahal.1G120400
